AGORA2 Cardiobacterium hominis 612 ETAR 1001 5485 127101: Vitamin B12 metabolism
Organism: Cardiobacterium hominis 612 ETAR 1001 5485 127101
12 reactions and 3 genes.

reaction | equation | compartment | EC | gene rule | PMID
Cobinamide adenyltransferase | ATP + Cobinamide + H+ <=> Adenosyl cobinamide + triphosphate(5-) | cytosol | 2.5.1.17 | ADB55_RS06990 | -
Adenosyl cobinamide kinase | Adenosyl cobinamide + ATP => Adenosyl cobinamide phosphate + ADP + H+ | cytosol | 2.7.1.156 | - | -
Adenosyl cobinamide phosphate guanyltransferase | Adenosyl cobinamide phosphate + GTP + H+ => Adenosine-GDP-cobinamide + Diphosphate | cytosol | 2.7.1.156 | - | -
Adenosylcobalamin 5-phosphate synthase | Adenosine-GDP-cobinamide + N1-(alpha-D-ribosyl)-5,6-dimethylbenzimidazole => Adenosylcobalamin + GMP + H+ | cytosol | 3.1.3.73 | - | -
Oxygen Independent coproporphyrinogen-III oxidase | 2 S-Adenosyl-L-methionine + Coproporphyrinogen III => 2 CO2 + 2 5-Deoxyadenosine + 2 L-methionine + Protoporphyrinogen IX | cytosol | 1.3.99.22 | ADB55_RS03965 | -
protoporphyrinogen oxidase (anaerobic) | 3 Fumarate + Protoporphyrinogen IX => Protoporphyrin + 3 Succinate | cytosol | 1.3.3.4 | - | -
cob(I)yrinic acid a,c-diamide adenosyltransferase | ATP + Cob(I)yrinate a,c diamide + H+ => Adenosyl cobyrinate diamide + triphosphate(5-) | cytosol | 2.5.1.17 | ADB55_RS06990 | -
alpha-ribazole 5-phosphate phosphatase | N1-(5-Phospho-alpha-D-ribosyl)-5,6-dimethylbenzimidazole + H2O => phosphate + N1-(alpha-D-ribosyl)-5,6-dimethylbenzimidazole | cytosol | 3.1.3.- | - | -
S adenosyl L methionine uroporphyrinogen III C methyltransferase | S-Adenosyl-L-methionine + Uroporphyrinogen III <=> S-Adenosyl-L-homocysteine + H+ + Precorrin 1 | cytosol | - | ADB55_RS04690 | -
S adenosyl L methionine precorrin 1 C methyltransferase | S-Adenosyl-L-methionine + Precorrin 1 <=> S-Adenosyl-L-homocysteine + dihydrosirohydrochlorin | cytosol | - | ADB55_RS04690 | -
sirohydrochlorin dehydrogenase (NAD) | dihydrosirohydrochlorin + NAD+ => H+ + NADH + sirohydrochlorin | cytosol | 1.3.1.76, 2.1.1.107 | - | -
sirohydrochlorin ferrochelatase | Fe2+ + sirohydrochlorin => 3 H+ + Siroheme | cytosol | 2.1.1.107, 1.3.1.76, 4.99.1.4 | ADB55_RS04690 | -